L-valine biosynthesis in Propioniciclava coleopterorum

Class: Amino-acid biosynthesis. Proteins placed by automatic annotation (unreviewed entries).

Sub-pathway: L-valine from pyruvate
Step 1 of 4: acetolactate synthase (EC 2.2.1.6). Genes: ilvN (G7070_15115, A0A6G7Y9F5)
  2 pyruvate + H(+) = (2S)-2-acetolactate + CO2 [RHEA:25249]
Step 2 of 4: ketol-acid reductoisomerase (NADP(+)) (EC 1.1.1.86); ketol-acid reductoisomerase [NAD(P)(+)] (EC 1.1.1.383). Genes: ilvC (G7070_15120, A0A6G7Y995)
  (2R)-2,3-dihydroxy-3-methylbutanoate + NADP(+) = (2S)-2-acetolactate + NADPH + H(+) [RHEA:22068]
  (2R,3R)-2,3-dihydroxy-3-methylpentanoate + NADP(+) = (S)-2-ethyl-2-hydroxy-3-oxobutanoate + NADPH + H(+) [RHEA:13493]
Step 4 of 4: branched-chain-amino-acid transaminase (EC 2.6.1.42). Genes: G7070_15140 (A0A6G7Y982)
  L-leucine + 2-oxoglutarate = 4-methyl-2-oxopentanoate + L-glutamate [RHEA:18321]
  L-isoleucine + 2-oxoglutarate = (S)-3-methyl-2-oxopentanoate + L-glutamate [RHEA:24801]
  L-valine + 2-oxoglutarate = 3-methyl-2-oxobutanoate + L-glutamate [RHEA:24813]
